L-valine biosynthesis in Erwinia billingiae Eb661

Class: Amino-acid biosynthesis. Proteins placed by automatic annotation (unreviewed entries).

Sub-pathway: L-valine from pyruvate
Step 1 of 4: acetolactate synthase (EC 2.2.1.6). Genes: ilvG (EbC_01840, D8MKQ9), ilvI (EbC_07080, D8MN32), ilvH (EbC_07090, D8MN33)
  2 pyruvate + H(+) = (2S)-2-acetolactate + CO2 [RHEA:25249]
Step 2 of 4: ketol-acid reductoisomerase (NADP(+)) (EC 1.1.1.86); ketol-acid reductoisomerase [NAD(P)(+)] (EC 1.1.1.383). Genes: ilvC (EbC_01890, D8MKR4)
  (2R)-2,3-dihydroxy-3-methylbutanoate + NADP(+) = (2S)-2-acetolactate + NADPH + H(+) [RHEA:22068]
  (2R,3R)-2,3-dihydroxy-3-methylpentanoate + NADP(+) = (S)-2-ethyl-2-hydroxy-3-oxobutanoate + NADPH + H(+) [RHEA:13493]
Step 3 of 4: dihydroxy-acid dehydratase (EC 4.2.1.9). Genes: ilvD (EbC_01860, D8MKR1)
  (2R)-2,3-dihydroxy-3-methylbutanoate = 3-methyl-2-oxobutanoate + H2O [RHEA:24809]
  (2R,3R)-2,3-dihydroxy-3-methylpentanoate = (S)-3-methyl-2-oxopentanoate + H2O [RHEA:27694]
Step 4 of 4: branched-chain-amino-acid transaminase (EC 2.6.1.42). Genes: ilvE (EbC_01850, D8MKR0)
  L-isoleucine + 2-oxoglutarate = (S)-3-methyl-2-oxopentanoate + L-glutamate [RHEA:24801]
  L-valine + 2-oxoglutarate = 3-methyl-2-oxobutanoate + L-glutamate [RHEA:24813]
  L-leucine + 2-oxoglutarate = 4-methyl-2-oxopentanoate + L-glutamate [RHEA:18321]
